EMBL GEMs Sporichthya polymorpha DSM 43042: PHAs Metabolism
Organism: Sporichthya polymorpha DSM 43042
14 reactions and 2 genes.
The model file names no subsystems; reactions are grouped by the subsystem or pathway that their identifiers have in BiGG, VMH, KEGG or MetaCyc, so a group may be only a fragment of its pathway.

1. DPHAPC100
   CoA + C10:0-Medium-chain length Polyhydroxyalkanoate. -> (R)-Hydroxydecanoyl-CoA + Medium-chain length Polyhydroxyalkanoate growing.  (cytosol)
   Genes: WP_019873568.1

2. PHAPC100
   (R)-Hydroxydecanoyl-CoA + Medium-chain length Polyhydroxyalkanoate growing. -> CoA + C10:0-Medium-chain length Polyhydroxyalkanoate.  (cytosol)
   Genes: WP_019873569.1

3. PHAPC120
   (R)-3-Hydroxydodecanoyl-CoA + Medium-chain length Polyhydroxyalkanoate growing. -> CoA + C12:0-Medium-chain length Polyhydroxyalkanoate.  (cytosol)
   Genes: WP_019873569.1

4. DPHAPC120
   CoA + C12:0-Medium-chain length Polyhydroxyalkanoate. -> (R)-3-Hydroxydodecanoyl-CoA + Medium-chain length Polyhydroxyalkanoate growing.  (cytosol)
   Genes: WP_019873568.1

5. PHAPC121
   (R)-Hydroxydodecanoyl-5-en-CoA + Medium-chain length Polyhydroxyalkanoate growing. -> CoA + C12:1-Medium-chain length Polyhydroxyalkanoate.  (cytosol)
   Genes: WP_019873569.1

6. DPHAPC121
   CoA + C12:1-Medium-chain length Polyhydroxyalkanoate. -> (R)-Hydroxydodecanoyl-5-en-CoA + Medium-chain length Polyhydroxyalkanoate growing.  (cytosol)
   Genes: WP_019873568.1

7. PHAPC140
   (R)-3-hydroxytetradecanoyl-coa + Medium-chain length Polyhydroxyalkanoate growing. -> CoA + C14:0-Medium-chain length Polyhydroxyalkanoate.  (cytosol)
   Genes: WP_019873569.1

8. DPHAPC140
   CoA + C14:0-Medium-chain length Polyhydroxyalkanoate. -> (R)-3-hydroxytetradecanoyl-coa + Medium-chain length Polyhydroxyalkanoate growing.  (cytosol)
   Genes: WP_019873568.1

9. PHAPC141
   (R)-3-hydroxy-cis-myristol-7-eoyl-CoA + Medium-chain length Polyhydroxyalkanoate growing. -> CoA + C14:1-Medium-chain length Polyhydroxyalkanoate.  (cytosol)
   Genes: WP_019873569.1

10. DPHAPC141
   CoA + C14:1-Medium-chain length Polyhydroxyalkanoate. -> (R)-3-hydroxy-cis-myristol-7-eoyl-CoA + Medium-chain length Polyhydroxyalkanoate growing.  (cytosol)
   Genes: WP_019873568.1

11. PHAPC60
   (R)-Hydroxyhexanoyl-CoA + Medium-chain length Polyhydroxyalkanoate growing. -> CoA + C6:0-Medium-chain length Polyhydroxyalkanoate  (cytosol)
   Genes: WP_019873569.1

12. DPHAPC60
   CoA + C6:0-Medium-chain length Polyhydroxyalkanoate -> (R)-Hydroxyhexanoyl-CoA + Medium-chain length Polyhydroxyalkanoate growing.  (cytosol)
   Genes: WP_019873568.1

13. PHAPC80
   (R)-Hydroxyoctanoyl-CoA + Medium-chain length Polyhydroxyalkanoate growing. -> CoA + C8:0-Medium-chain length Polyhydroxyalkanoate.  (cytosol)
   Genes: WP_019873569.1

14. DPHAPC80
   CoA + C8:0-Medium-chain length Polyhydroxyalkanoate. -> (R)-Hydroxyoctanoyl-CoA + Medium-chain length Polyhydroxyalkanoate growing.  (cytosol)
   Genes: WP_019873568.1

Genes: WP_019873568.1, WP_019873569.1